Pathway: Phosphonate and phosphinate metabolism - Ipomoea nil (Japanese morning glory)
KEGG pathway ini00440
Organism: Ipomoea nil (Japanese morning glory) (Eukaryotes > Plants > Eudicots > Morning-glory family)
Projected from a reference pathway through KEGG orthologs, so not all of it need apply to this organism.
Class: Metabolism > Metabolism of other amino acids

Reactions:
* 2-Aminoethylphosphonate => CMP-2-aminoethylphosphonate. CTP + 2-Aminoethylphosphonate <=> Diphosphate + CMP-2-aminoethylphosphonate (R04247, EC 2.7.7.14). Catalysed by ethanolamine-phosphate cytidylyltransferase: 109189907, 109181944, 109182994.
* CMP-2-aminoethylphosphonate => Diacylglyceryl-2-aminoethylphosphonate. CMP-2-aminoethylphosphonate + 1,2-Diacyl-sn-glycerol <=> CMP + Diacylglyceryl-2-aminoethylphosphonate (R04920, EC 2.7.8.1). Catalysed by ethanolaminephosphotransferase: 109176285, 109160972.
* N-Trimethyl-2-aminoethylphosphonate => CMP-N-trimethyl-2-aminoethylphosphonate. CTP + N-Trimethyl-2-aminoethylphosphonate <=> Diphosphate + CMP-N-trimethyl-2-aminoethylphosphonate (R02590, EC 2.7.7.15). Catalysed by choline-phosphate cytidylyltransferase: 109157140, 109187943, 109157393.
